Histidine metabolism in Paenibacillus gorillae
Subsystem of EMBL GEMs Paenibacillus gorillae, a genome-scale metabolic model of Paenibacillus gorillae. It holds 11 reactions and 13 genes.
The model file names no subsystems; reactions are grouped by the subsystem or pathway that their identifiers have in BiGG, VMH, KEGG or MetaCyc, so a group may be only a fragment of its pathway.

1. 1-(5-phosphoribosyl)-5-[(5-phosphoribosylamino)methylideneamino)imidazole-4-carboxamide isomerase, EC 5.3.1.16
   1-(5-Phosphoribosyl)-5-[(5-phosphoribosylamino)methylideneamino]imidazole-4-carboxamide <-> 5-[(5-phospho-1-deoxyribulos-1-ylamino)methylideneamino]-1-(5-phosphoribosyl)imidazole-4-carboxamide  (cytosol)
   Genes: WP_042167411.1

2. Imidazole-glycerol-3-phosphate synthase, EC 4.1.3.-
   L-Glutamine + 5-[(5-phospho-1-deoxyribulos-1-ylamino)methylideneamino]-1-(5-phosphoribosyl)imidazole-4-carboxamide -> 5-Amino-1-(5-Phospho-D-ribosyl)imidazole-4-carboxamide + D-erythro-1-(Imidazol-4-yl)glycerol 3-phosphate + L-Glutamate + H+  (cytosol)
   Genes: WP_042168838.1 or (WP_042168838.1 and WP_042168840.1)

3. Histidinol-phosphate transaminase, EC 2.6.1.9
   L-Glutamate + 3-(Imidazol-4-yl)-2-oxopropyl phosphate -> 2-Oxoglutarate + L-Histidinol phosphate  (cytosol)
   Genes: WP_042170343.1

4. Histidinol-phosphatase, EC 3.1.3.15
   H2O + L-Histidinol phosphate -> L-Histidinol + Phosphate  (cytosol)
   Genes: WP_042166299.1 or WP_042167289.1

5. Histidinol dehydrogenase, EC 1.1.1.23
   H2O + L-Histidinol + 2 NAD+ -> 3 H+ + L-Histidine + 2 NADH  (cytosol)
   Genes: WP_042168843.1

6. Histidase r, EC 4.3.1.3
   L-Histidine -> Ammonium + Urocanate  (cytosol)
   Genes: WP_081735074.1

7. Urocanase, EC 4.2.1.49
   H2O + Urocanate -> 4-Imidazolone-5-propanoate  (cytosol)
   Genes: WP_042168571.1

8. Imidazolonepropionase, EC 3.5.2.7
   H2O + 4-Imidazolone-5-propanoate -> H+ + N-Formimidoyl-L-glutamate  (cytosol)

9. Phosphoribosylpyrophosphate synthetase, EC 2.7.6.1
   ATP + Alpha-D-Ribose 5-phosphate <-> AMP + H+ + 5-Phospho-alpha-D-ribose 1-diphosphate  (cytosol)
   Genes: WP_042162937.1 or WP_042168833.1

10. ATP phosphoribosyltransferase, EC 2.4.2.17
   ATP + 5-Phospho-alpha-D-ribose 1-diphosphate -> Diphosphate + 1-(5-Phosphoribosyl)-ATP  (cytosol)
   Genes: WP_042168862.1

11. Phosphoribosyl-ATP pyrophosphatase, EC 3.6.1.31
   H2O + 1-(5-Phosphoribosyl)-ATP -> H+ + Diphosphate + 1-(5-Phosphoribosyl)-AMP  (cytosol)
   Genes: WP_042168836.1

Genes: WP_042168862.1, WP_081735074.1, WP_042168843.1, WP_042166299.1, WP_042167289.1, WP_042170343.1, WP_042168838.1, WP_042168840.1, WP_042168836.1, WP_042167411.1, WP_042162937.1, WP_042168833.1, WP_042168571.1